Glycerol fermentation in Arthrobotrys flagrans

Class: Polyol metabolism. Proteins placed by automatic annotation (unreviewed entries).

Sub-pathway: glycerone phosphate from glycerol (oxidative route)
Step 2 of 2: glycerone kinase (EC 2.7.1.29); triokinase (EC 2.7.1.28). Genes: DFL_005448 (A0A436ZXN5), DFL_004746 (A0A437A5I2)
  dihydroxyacetone + ATP = dihydroxyacetone phosphate + ADP + H(+) [RHEA:15773]
  D-glyceraldehyde + ATP = D-glyceraldehyde 3-phosphate + ADP + H(+) [RHEA:13941]
